# RNA processing > pre-mRNA splicing > spliceosome assembly and disassembly > RNA helicase activities > RNA helicase (Prp2)

Organism: Daucus carota
Source: MapMan bin assignment (PLAZA 5.0)

Genes assigned to this bin (3):
- DCAR_003991
- DCAR_021511
- DCAR_026352

Identifier: 16.2.7.1.5
Parent bin: RNA processing > pre-mRNA splicing > spliceosome assembly and disassembly > RNA helicase activities
